Pathway: Other glycan degradation - Actinomyces urogenitalis
KEGG pathway auo00511
Organism: Actinomyces urogenitalis (Prokaryotes > Bacteria > Actinomycetota > Actinomyces)
Projected from a reference pathway through KEGG orthologs, so not all of it need apply to this organism.
Only part of this genome's gene assignments is listed here.
Class: Metabolism > Glycan biosynthesis and metabolism

Genes:
* R3I39_00485: glycoside hydrolase family 2 TIM barrel-domain containing protein [K01190; EC 3.2.1.23]
* R3I39_07105: glycoside hydrolase family 2 TIM barrel-domain containing protein [K01190; EC 3.2.1.23]
* R3I39_01420: hypothetical protein [K01192; EC 3.2.1.25]
* R3I39_02580: beta-glycosidase [K01201; EC 3.2.1.45]
* R3I39_11275: glycoside hydrolase family 2 TIM barrel-domain containing protein [K12111; EC 3.2.1.23]
* R3I39_05325: beta-N-acetylhexosaminidase [K12373; EC 3.2.1.52]
* R3I39_07320: family 20 glycosylhydrolase [K12373; EC 3.2.1.52]
